Arginine biosynthesis in Atribacter laminatus RT761

Genome GCF_015775515.1 (Other_Bacteria); 10 of 12 orthologous groups present.

- ArgJ, Glutamate N-acetyltransferase (ornithine transacetylase) (COG1364; EC 2.3.1.1;EC 2.3.1.35): RT761_RS07375 (WP_218110784.1, 406 aa)
- ArgB, N-acetylglutamate kinase (COG0548; EC 2.7.2.8): RT761_RS07380 (WP_218110785.1, 265 aa)
- ArgC, N-acetyl-gamma-glutamylphosphate reductase (COG0002; EC 1.2.1.38): RT761_RS07370 (WP_218110783.1, 343 aa)
- ArgD, Acetylornithine aminotransferase (COG4992; EC 2.6.1.11;EC 2.6.1.17): RT761_RS03630 (WP_218112726.1, 420 aa), RT761_RS07385 (WP_218110786.1, 396 aa)
- ArgE, Acetylornithine deacetylase (COG0624; EC 3.5.1.16): RT761_RS01345 (WP_218112304.1, 399 aa), RT761_RS08290 (WP_218110955.1, 461 aa)
- CarA, Carbamoylphosphate synthase small subunit (COG0505; EC 6.3.5.5): RT761_RS07620 (WP_218110831.1, 362 aa)
- CarB, Carbamoylphosphate synthase large subunit (COG0458; EC 6.3.5.5): RT761_RS07625 (WP_218110832.1, 1082 aa)
- ArgF, Ornithine carbamoyltransferase (COG0078; EC 2.1.3.3): RT761_RS12155 (WP_218111687.1, 311 aa)
- ArgG, Argininosuccinate synthase (COG0137; EC 6.3.4.5): RT761_RS07390 (WP_218110787.1, 402 aa)
- ArgH, Argininosuccinate lyase (COG0165; EC 4.3.2.1): RT761_RS07395 (WP_281387955.1, 479 aa)
Not found in this genome: ArgA (COG1246), ArgD (COG0160)
